# Pyrimidine metabolism - Microcella alkaliphila
KEGG pathway malk00240
Organism: Microcella alkaliphila (Prokaryotes > Bacteria > Actinomycetota > Microcella)
Derived from the reference map by orthology, which does not show that the pathway is active here.
Class: Metabolism > Nucleotide metabolism

[Pyrimidine deoxyribonucleotide biosynthesis, UDP => dTTP (module M00938, complete in this genome)]
1. UDP => dUDP. dUDP + Thioredoxin disulfide + H2O <=> Thioredoxin + UDP (R02018, EC 1.17.4.1). Catalysed by ribonucleoside-diphosphate reductase alpha chain: nrdA (MalAC0309_0741); ribonucleoside-diphosphate reductase beta chain: nrdF (MalAC0309_0742).
2. dUDP <=> dUTP. ATP + dUDP <=> ADP + dUTP (R02331, EC 2.7.4.6). Catalysed by nucleoside-diphosphate kinase: ndk (MalAC0309_2056).
3. dUTP => dUMP. dUTP + H2O <=> dUMP + Diphosphate (R02100, EC 3.6.1.23). Catalysed by dUTP diphosphatase: dut (MalAC0309_1338).
4. dUMP => dTMP. 5,10-Methylenetetrahydrofolate + dUMP + NADPH + H+ <=> Tetrahydrofolate + dTMP + NADP+ (R06613, EC 2.1.1.148). Catalysed by thymidylate synthase (FAD): thyX (MalAC0309_1104).
5. dTMP => dTDP. ATP + dTMP <=> ADP + dTDP (R02094, EC 2.7.4.9). Catalysed by dTMP kinase: MalAC0309_0609.
6. dTDP <=> dTTP. ATP + dTDP <=> ADP + dTTP (R02093, EC 2.7.4.6). Catalysed by nucleoside-diphosphate kinase: ndk.

[Pyrimidine ribonucleotide biosynthesis, UMP => UDP/UTP,CDP/CTP (module M00052, complete in this genome)]
1. UMP <=> UDP. ATP + UMP <=> ADP + UDP (R00158, EC 2.7.4.22). Catalysed by uridylate kinase: pyrH (MalAC0309_2030).
2. UDP <=> UTP. ATP + UDP <=> ADP + UTP (R00156, EC 2.7.4.6). Catalysed by nucleoside-diphosphate kinase: ndk.
3. UTP => CTP. ATP + UTP + Ammonia <=> ADP + Orthophosphate + CTP (R00571, EC 6.3.4.2). Catalysed by CTP synthase: pyrG (MalAC0309_1163). Alternatively: ATP + UTP + L-Glutamine + H2O <=> ADP + Orthophosphate + CTP + L-Glutamate (R00573, EC 6.3.4.2). Catalysed by CTP synthase: pyrG.
4. CTP <=> CDP. ATP + CDP <=> ADP + CTP (R00570, EC 2.7.4.6). Catalysed by nucleoside-diphosphate kinase: ndk.

[Deoxyribonucleotide biosynthesis, ADP/GDP/CDP/UDP => dATP/dGTP/dCTP/dUTP (module M00053, complete in this genome)]
1. ADP => dADP. dADP + Thioredoxin disulfide + H2O <=> Thioredoxin + ADP (R02017, EC 1.17.4.1). Catalysed by ribonucleoside-diphosphate reductase alpha chain: nrdA; ribonucleoside-diphosphate reductase beta chain: nrdF.
2. dADP => dATP. ATP + dADP <=> ADP + dATP (R01137, EC 2.7.4.6). Catalysed by nucleoside-diphosphate kinase: ndk.
3. New starting compound: GDP => dGDP. dGDP + Thioredoxin disulfide + H2O <=> GDP + Thioredoxin (R02019, EC 1.17.4.1). Catalysed by ribonucleoside-diphosphate reductase alpha chain: nrdA; ribonucleoside-diphosphate reductase beta chain: nrdF.
4. dGDP => dGTP. ATP + dGDP <=> ADP + dGTP (R01857, EC 2.7.4.6). Catalysed by nucleoside-diphosphate kinase: ndk.
5. New starting compound: CDP => dCDP. dCDP + Thioredoxin disulfide + H2O <=> Thioredoxin + CDP (R02024, EC 1.17.4.1). Catalysed by ribonucleoside-diphosphate reductase alpha chain: nrdA; ribonucleoside-diphosphate reductase beta chain: nrdF.
6. dCDP <=> dCTP. ATP + dCDP <=> ADP + dCTP (R02326, EC 2.7.4.6). Catalysed by nucleoside-diphosphate kinase: ndk.
7. New starting compound: UDP => dUDP. Reaction R02018 (nrdA, nrdF), as in step 1 of module M00938.
8. dUDP <=> dUTP. Reaction R02331 (ndk), as in step 2 of module M00938.

[De novo pyrimidine biosynthesis, glutamine (+ PRPP) => UMP (module M00051, partly present)]
1. L-Glutamine => Carbamoyl phosphate. 2 ATP + L-Glutamine + HCO3- + H2O <=> 2 ADP + Orthophosphate + L-Glutamate + Carbamoyl phosphate (R00575, EC 6.3.5.5). Catalysed by carbamoyl-phosphate synthase large subunit: MalAC0309_1413; carbamoyl-phosphate synthase small subunit: MalAC0309_1412.
2. Carbamoyl phosphate => N-Carbamoyl-L-aspartate. Carbamoyl phosphate + L-Aspartate <=> Orthophosphate + N-Carbamoyl-L-aspartate (R01397, EC 2.1.3.2). Catalysed by aspartate carbamoyltransferase catalytic subunit: pyrB (MalAC0309_1409).
3. N-Carbamoyl-L-aspartate <=> (S)-Dihydroorotate. (S)-Dihydroorotate + H2O <=> N-Carbamoyl-L-aspartate (R01993, EC 3.5.2.3). Catalysed by dihydroorotase: MalAC0309_1410.
4. (S)-Dihydroorotate <=> Orotate. (S)-Dihydroorotate + Quinone <=> Orotate + Hydroquinone (R01868, EC 1.3.5.2). Catalysed by dihydroorotate dehydrogenase: pyrD (MalAC0309_1310).
5. Orotate + 5-Phospho-alpha-D-ribose 1-diphosphate <=> Orotidine 5'-phosphate. Orotidine 5'-phosphate + Diphosphate <=> Orotate + 5-Phospho-alpha-D-ribose 1-diphosphate (R01870, EC 2.4.2.10). Catalysed by orotate phosphoribosyltransferase: pyrE (MalAC0309_0077).
6. Orotidine 5'-phosphate => UMP. Orotidine 5'-phosphate <=> UMP + CO2 (R00965, EC 4.1.1.23). Catalysed by orotidine-5'-phosphate decarboxylase: MalAC0309_1414.

[Further reactions]
  Uracil => UMP. UMP + Diphosphate <=> Uracil + 5-Phospho-alpha-D-ribose 1-diphosphate (R00966, EC 2.4.2.9). Catalysed by uracil phosphoribosyltransferase: MalAC0309_0436; pyrimidine operon attenuation protein / uracil phosphoribosyltransferase: pyrR (MalAC0309_1408).
  UMP => Uridine. UMP + H2O <=> Uridine + Orthophosphate (R00963, EC 3.1.3.5). Catalysed by 5'-nucleotidase: MalAC0309_0015; 5'-nucleotidase: MalAC0309_0075.
  Uracil <=> Pseudouridine 5'-phosphate. Uracil + D-Ribose 5-phosphate <=> Pseudouridine 5'-phosphate + H2O (R01055, EC 4.2.1.70). Catalysed by pseudouridylate synthase: MalAC0309_0423.
  Uridine => Uracil. Uridine + H2O <=> Uracil + D-Ribose (R01080, EC 3.2.2.3). Catalysed by inosine/uridine nucleosidase: MalAC0309_2336.
  dUMP => dUDP. ATP + dUMP <=> ADP + dUDP (R02098, EC 2.7.4.9). Catalysed by dTMP kinase: MalAC0309_0609.
  dUMP => Deoxyuridine. dUMP + H2O <=> Deoxyuridine + Orthophosphate (R02102, EC 3.1.3.5). Catalysed by 5'-nucleotidase: MalAC0309_0015; 5'-nucleotidase: MalAC0309_0075.
  Deoxyuridine => dUMP. ATP + Deoxyuridine <=> ADP + dUMP (R02099, EC 2.7.1.21). Catalysed by thymidine kinase: MalAC0309_0596.
  Deoxyuridine <=> Uracil. Deoxyuridine + Orthophosphate <=> Uracil + 2-Deoxy-D-ribose 1-phosphate (R02484, EC 2.4.2.4). Catalysed by thymidine phosphorylase: deoA (MalAC0309_2337).
  dTMP => Thymidine. dTMP + H2O <=> Thymidine + Orthophosphate (R01569, EC 3.1.3.5). Catalysed by 5'-nucleotidase: MalAC0309_0015; 5'-nucleotidase: MalAC0309_0075.
  Thymidine => dTMP. ATP + Thymidine <=> ADP + dTMP (R01567, EC 2.7.1.21). Catalysed by thymidine kinase: MalAC0309_0596.
  Thymidine <=> Thymine + 2-Deoxy-D-ribose 1-phosphate. Thymidine + Orthophosphate <=> Thymine + 2-Deoxy-D-ribose 1-phosphate (R01570, EC 2.4.2.4). Catalysed by thymidine phosphorylase: deoA.
  dTTP => dTMP. dTTP + H2O <=> dTMP + Diphosphate (R11323, EC 3.6.1.-). Catalysed by nucleoside triphosphate pyrophosphatase: MalAC0309_2325.
  UTP => UMP. UTP + H2O <=> UMP + Diphosphate (R00662, EC 3.6.1.-). Catalysed by nucleoside triphosphate pyrophosphatase: MalAC0309_2325.
  CTP => CMP. CTP + H2O <=> CMP + Diphosphate (R00515, EC 3.6.1.-). Catalysed by nucleoside triphosphate pyrophosphatase: MalAC0309_2325.
  CMP => Cytidine. CMP + H2O <=> Cytidine + Orthophosphate (R00511, EC 3.1.3.5). Catalysed by 5'-nucleotidase: MalAC0309_0015; 5'-nucleotidase: MalAC0309_0075.
  CMP <=> CDP. ATP + CMP <=> ADP + CDP (R00512, EC 2.7.4.25). Catalysed by CMP/dCMP kinase: cmk (MalAC0309_1173).
  dCMP => Deoxycytidine. dCMP + H2O <=> Deoxycytidine + Orthophosphate (R01664, EC 3.1.3.5). Catalysed by 5'-nucleotidase: MalAC0309_0015; 5'-nucleotidase: MalAC0309_0075.
  dCMP <=> dCDP. ATP + dCMP <=> ADP + dCDP (R01665, EC 2.7.4.25). Catalysed by CMP/dCMP kinase: cmk.
  2'-Deoxy-5-hydroxymethylcytidine-5'-diphosphate => 2'-Deoxy-5-hydroxymethylcytidine-5'-triphosphate. 2'-Deoxy-5-hydroxymethylcytidine-5'-diphosphate + ATP <=> 2'-Deoxy-5-hydroxymethylcytidine-5'-triphosphate + ADP (R00139, EC 2.7.4.6). Catalysed by nucleoside-diphosphate kinase: ndk.
  Deoxycytidine => Deoxyuridine. Deoxycytidine + H2O <=> Deoxyuridine + Ammonia (R02485, EC 3.5.4.5). Catalysed by cytidine deaminase: MalAC0309_2338.
  dCTP => dUTP. dCTP + H2O <=> dUTP + Ammonia (R02325, EC 3.5.4.13). Catalysed by dCTP deaminase: dcd (MalAC0309_0142).
  Cytidine => Uridine. Cytidine + H2O <=> Uridine + Ammonia (R01878, EC 3.5.4.5). Catalysed by cytidine deaminase: MalAC0309_2338.

[Modules complete in this genome]
  Pyrimidine ribonucleotide biosynthesis, UMP => UDP/UTP,CDP/CTP (M00052)
  Deoxyribonucleotide biosynthesis, ADP/GDP/CDP/UDP => dATP/dGTP/dCTP/dUTP (M00053)
  Pyrimidine deoxyribonucleotide biosynthesis, UDP => dTTP (M00938)
